# Solute transport > carrier-mediated transport > DMT superfamily

Organism: Trochodendron aralioides
Source: MapMan bin assignment (PLAZA 5.0)

Solute transport > carrier-mediated transport > DMT superfamily > NST-TPT group (63):
TAR623G1619, TAR374G1722, TAR629G1641, TAR626G0541, TAR365G0537, TAR381G0936, TAR640G0003, TAR629G2375, TAR376G1176, TAR636G0025, TAR622G1300, TAR625G1255, TAR636G3072, TAR375G0639, TAR374G1178, TAR625G0282, TAR624G0887, TAR633G0589, TAR628G0319, TAR629G1632, TAR683G0005, TAR629G2982, TAR376G0032, TAR628G0888, TAR628G0716,
TAR633G2721, TAR633G1520, TAR374G1084, TAR362G0247, TAR369G1046, TAR375G0190, TAR627G0223, TAR624G1273, TAR629G1654, TAR625G0756, TAR381G0808, TAR636G1487, TAR625G1063, TAR629G3095, TAR628G0532, TAR636G2353, TAR369G0514, TAR623G1413, TAR622G0003, TAR383G0607, TAR376G0564, TAR383G0135, TAR636G3601, TAR376G0502, TAR636G0086,
TAR374G0660, TAR633G0040, TAR383G0403, TAR626G1521, TAR623G1415, TAR625G1218, TAR623G1591, TAR375G0582, TAR381G1518, TAR629G1890, TAR381G0742, TAR629G2331, TAR633G0110

Solute transport > carrier-mediated transport > DMT superfamily > nucleobase cation transporter (UPS) (4):
TAR264G0001 TAR629G0983 TAR629G0348 TAR374G0621

Solute transport > carrier-mediated transport > DMT superfamily > glutathione transporter (CLT) (2):
TAR633G1491, TAR628G0620

Solute transport > carrier-mediated transport > DMT superfamily > solute transporter (NIPA) (13):
- TAR628G0956
- TAR622G0174
- TAR624G0056
- TAR369G0945
- TAR623G0768
- TAR628G1702
- TAR624G0870
- TAR376G1142
- TAR369G0158
- TAR636G1106
- TAR633G1522
- TAR623G0933
- TAR381G0281

Solute transport > carrier-mediated transport > DMT superfamily > solute transporter (UmamiT) (66):
- TAR068G0007
- TAR118G0001
- TAR292G0001
- TAR362G0184
- TAR362G0591
- TAR362G0684
- TAR362G1076
- TAR362G1240
- TAR365G0518
- TAR369G0632
- TAR371G0041
- TAR371G0479
- TAR371G0636
- TAR371G0825
- TAR371G1047
- TAR371G1252
- TAR375G0728
- TAR375G0791
- TAR375G0937
- TAR376G0279
- TAR376G0380
- TAR376G0934
- TAR376G0987
- TAR381G0089
- TAR381G0121
- TAR381G0474
- TAR381G0668
- TAR381G1249
- TAR381G1535
- TAR383G0834
- TAR463G0003
- TAR558G0001
- TAR623G1162
- TAR625G0412
- TAR625G0985
- TAR625G1018
- TAR625G1216
- TAR625G1269
- TAR625G1370
- TAR625G1402
- TAR625G1462
- TAR625G1549
- TAR626G0782
- TAR626G1081
- TAR626G1472
- TAR628G0272
- TAR628G0456
- TAR628G0815
- TAR629G0306
- TAR629G0698
- TAR629G0949
- TAR629G1782
- TAR629G1842
- TAR629G2335
- TAR629G2349
- TAR629G2470
- TAR629G2907
- TAR629G3011
- TAR633G0176
- TAR633G0217
- TAR633G0838
- TAR633G2312
- TAR633G2418
- TAR633G2606
- TAR636G1404
- TAR684G0001

Solute transport > carrier-mediated transport > DMT superfamily > organic cation transporter (PUP) (10):
TAR508G0001 TAR636G2838 TAR636G2985 TAR628G0498 TAR628G1024 TAR625G0642 TAR626G1127 TAR629G2956 TAR627G0584 TAR626G0134

Solute transport > carrier-mediated transport > DMT superfamily > solute transporter (TPPT) (7):
- TAR365G0028
- TAR623G0002
- TAR625G0937
- TAR625G1278
- TAR633G1741
- TAR633G2195
- TAR636G2543

Identifier: 24.2.1
Parent bin: Solute transport > carrier-mediated transport
Child terms with annotated genes: Solute transport > carrier-mediated transport > DMT superfamily > NST-TPT group (63); Solute transport > carrier-mediated transport > DMT superfamily > nucleobase cation transporter (UPS) (4); Solute transport > carrier-mediated transport > DMT superfamily > glutathione transporter (CLT) (2); Solute transport > carrier-mediated transport > DMT superfamily > solute transporter (NIPA) (13); Solute transport > carrier-mediated transport > DMT superfamily > solute transporter (UmamiT) (66); Solute transport > carrier-mediated transport > DMT superfamily > organic cation transporter (PUP) (10); Solute transport > carrier-mediated transport > DMT superfamily > solute transporter (TPPT) (7)
